Glycerol degradation I

Organism: Picea abies
Source: Plant Reactome R-PAB-1119321; GO: glycerol catabolic process (GO:0019563)

Inferred computationally, by protein orthology, from the curated rice pathway; names of forms and residue numbers follow that pathway's proteins.

Parent pathway: Carbohydrate metabolism

Steps in order:

Step 1. Glycerol kinase
Equation: ATP + Glycerol -> ADP + G3P
Location: cytosol
Catalyst: glycerol kinase, glycerol kinase activity (EC 2.7.1.30)
Where:
  G3P = sn-glycerol 3-phosphate(2-)
  glycerol kinase = any of MA_10430892g0010, MA_10436819g0020
Next: step 2

Step 2. Glycerol-3-phosphate dehydrogenase
Equation: G3P + ubiquinone -> DHAP + ubiquinol
Location: cytosol
Catalyst: Homologues of glycerol-3-phosphate dehydrogenase (LOC_Os04g14790), glycerol-3-phosphate dehydrogenase (quinone) activity (EC 1.1.5.3)
Where:
  ubiquinone = ubiquinones
  DHAP = glycerone phosphate(2-)
  Homologues of glycerol-3-phosphate dehydrogenase (LOC_Os04g14790) = any of MA_10435974g0010, MA_10428380g0010

Members (4): MA_10428380g0010, MA_10430892g0010, MA_10435974g0010, MA_10436819g0020